Path2Models BMID000000142733: Phenylalanine metabolism
Organism: Thielavia heterothallica (strain ATCC 42464 / BCRC 31852 / DSM 1799)
9 reactions and 11 genes.
The model assigns no subsystems; reactions are grouped by the KEGG pathway of their KEGG reaction, so a group may be only a fragment of its pathway. Arrows are two-way because the pipeline did not curate directions.

- 2-oxoglutarate + L-phenylalanine <=> keto-phenylpyruvate + L-glutamate in the intracellular. L-Phenylalanine:2-oxoglutarate aminotransferase (EC 2.6.1.1, 2.6.1.24, 2.6.1.42, 2.6.1.5, 2.6.1.57, 2.6.1.58, 2.6.1.60, 2.6.1.7, 2.6.1.9), encoded by MYCTH_2294749 or MYCTH_2310121 or MYCTH_2313219 or MYCTH_2314321.
- CO(2) + (2-hydroxyphenyl)acetate <=> keto-phenylpyruvate + dioxygen in the intracellular. Phenylpyruvate:oxygen oxidoreductase (hydroxylating,decarboxylating) (EC 1.13.11.27), encoded by MYCTH_2309056 or MYCTH_85068.
- H2O + dioxygen + phenylethylamine <=> NH4(+) + hydrogen peroxide + phenylacetaldehyde in the intracellular. Phenethylamine:oxygen oxidoreductase (deaminating) (EC 1.4.3.21, 1.4.3.22, 1.4.3.4, 1.4.3.6), encoded by MYCTH_2308831 or MYCTH_2311035.
- H2O + NAD(+) + L-phenylalanine <=> H(+) + NADH(2-) + NH4(+) + keto-phenylpyruvate in the intracellular. L-phenylalanine:NAD+ oxidoreductase (deaminating) (EC 1.4.1.20, 1.4.1.9), encoded by MYCTH_2294749 or MYCTH_2310121 or MYCTH_2313219 or MYCTH_2314321.
- H(+) + NADH(2-) + 3-oxoadipyl-CoA(5-) <=> 3-hydroxyadipyl-CoA + NAD(+) in the intracellular. (S)-3-hydroxyacyl-CoA:NAD+ oxidoreductase (EC 1.1.1.157, 1.1.1.35), encoded by MYCTH_2301113.
- H2O + 2,3-didehydroadipoyl-CoA <=> 3-hydroxyadipyl-CoA in the intracellular. (3S)-3-hydroxyacyl-CoA hydro-lyase (EC 4.2.1.17), encoded by MYCTH_2303755.
- H2O + dioxygen + L-phenylalanine <=> NH4(+) + keto-phenylpyruvate + hydrogen peroxide in the intracellular. L-Phenylalanine:oxygen oxidoreductase (deaminating) (EC 1.4.3.2), encoded by MYCTH_2294749 or MYCTH_2310121 or MYCTH_2313219 or MYCTH_2314321.
- pyruvate + L-phenylalanine <=> keto-phenylpyruvate + L-alanine zwitterion in the intracellular. L-phenylalanine:pyruvate aminotransferase (EC 2.6.1.58), encoded by MYCTH_2294749 or MYCTH_2310121 or MYCTH_2313219 or MYCTH_2314321.
- dioxygen + L-phenylalanine <=> CO(2) + 2-phenylacetamide in the intracellular. L-Phenylalanine:oxygen 2-oxidoreductase (decarboxylating) (EC 1.11.1.21, 1.11.1.7), encoded by MYCTH_2303088.